# Cellular respiration > oxidative phosphorylation > ATP synthase complex

Organism: Trochodendron aralioides
Source: MapMan bin assignment (PLAZA 5.0)

Cellular respiration > oxidative phosphorylation > ATP synthase complex > membrane MF0 subcomplex (10):
TAR022G0003, TAR369G0439, TAR383G0125, TAR424G0002, TAR626G1381, TAR633G0306, TAR633G2137, TAR636G2028, TAR636G2783, TAR636G3041

Cellular respiration > oxidative phosphorylation > ATP synthase complex > peripheral MF1 subcomplex (14):
TAR374G0958 TAR629G2191 TAR374G0254 TAR626G1506 TAR375G0034 TAR375G0865 TAR629G3075 TAR622G0773 TAR383G0992 TAR633G2347 TAR629G0740 TAR477G0001 TAR629G3155 TAR633G1993

Cellular respiration > oxidative phosphorylation > ATP synthase complex > assembly (6):
TAR624G0520, TAR626G0293, TAR628G1566, TAR629G1306, TAR633G1180, TAR633G1639

Identifier: 2.4.6
Parent bin: Cellular respiration > oxidative phosphorylation
Child terms with annotated genes: Cellular respiration > oxidative phosphorylation > ATP synthase complex > membrane MF0 subcomplex (10); Cellular respiration > oxidative phosphorylation > ATP synthase complex > peripheral MF1 subcomplex (14); Cellular respiration > oxidative phosphorylation > ATP synthase complex > assembly (6)
